# Monobactam biosynthesis - Corynebacterium sp. SCR221107
KEGG pathway cors00261
Organism: Corynebacterium sp. SCR221107 (Prokaryotes > Bacteria > Actinomycetota > Corynebacterium)
The steps and any description are KEGG's general ones. This genome's genes are matched to them by orthology.
Class: Metabolism > Biosynthesis of other secondary metabolites

Monobactams are beta-lactam antibiotics containing a monocyclic beta-lactam nucleus, which is structurally different from penicillin and cephalosporin core structures with another fused ring. This diagram shows biosynthesis of nocardicin A, a naturally occurring monobactam, via the pentapeptide formed by condensation of L-4-hydroxyphenylglycine (L-pHPG), L-arginine and L-serine. Other naturally occurring monobactams are also shown but the biosynthetic pathway is not yet fully characterized. Sulfazecin and other 3-aminomonobactamic acid derivatives are derived from serine or threonine, and tabtoxinine-beta-lactam is a phytotoxin. Aztreonam, a synthetic monobactam originally isolated as SQ 26,180 from Chromobacterium violaceum, is the first clinically used monobactam.

## Reactions
L-Aspartate => 4-Phospho-L-aspartate. ATP + L-Aspartate <=> ADP + 4-Phospho-L-aspartate (R00480, EC 2.7.2.4). Catalysed by aspartate kinase: PAB09_12320.
Sulfate => Adenylyl sulfate. ATP + Sulfate <=> Diphosphate + Adenylyl sulfate (R00529, EC 2.7.7.4). Catalysed by sulfate adenylyltransferase subunit 1: PAB09_11840; sulfate adenylyltransferase subunit 2: PAB09_11845.
Pyruvate + L-Aspartate 4-semialdehyde => (2S,4S)-4-Hydroxy-2,3,4,5-tetrahydrodipicolinate. L-Aspartate 4-semialdehyde + Pyruvate <=> (2S,4S)-4-Hydroxy-2,3,4,5-tetrahydrodipicolinate + H2O (R10147, EC 4.3.3.7). Catalysed by 4-hydroxy-tetrahydrodipicolinate synthase: PAB09_03290, dapA (PAB09_08135).
(2S,4S)-4-Hydroxy-2,3,4,5-tetrahydrodipicolinate => 2,3,4,5-Tetrahydrodipicolinate. 2,3,4,5-Tetrahydrodipicolinate + NAD+ + H2O <=> (2S,4S)-4-Hydroxy-2,3,4,5-tetrahydrodipicolinate + NADH + H+ (R04198, EC 1.17.1.8). Catalysed by 4-hydroxy-tetrahydrodipicolinate reductase: dapB (PAB09_08155).
(2S,4S)-4-Hydroxy-2,3,4,5-tetrahydrodipicolinate => 2,3,4,5-Tetrahydrodipicolinate. 2,3,4,5-Tetrahydrodipicolinate + NADP+ + H2O <=> (2S,4S)-4-Hydroxy-2,3,4,5-tetrahydrodipicolinate + NADPH + H+ (R04199, EC 1.17.1.8). Catalysed by 4-hydroxy-tetrahydrodipicolinate reductase: dapB.

## Other genes on the map
PAB09_12315: aspartate-semialdehyde dehydrogenase [K00133; EC 1.2.1.11]
